Organism: Wenjunlia vitaminophila. Proteins placed by automatic annotation (unreviewed entries).

Member: ribonucleoside-diphosphate reductase (EC 1.17.4.1). Genes: AQ490_09415 (A0A0T6LLM4), AQ490_09410 (A0A0T6LM46)
  a 2'-deoxyribonucleoside 5'-diphosphate + [thioredoxin]-disulfide + H2O = a ribonucleoside 5'-diphosphate + [thioredoxin]-dithiol [RHEA:23252]

Pathway: DNA replication (genetic information processing) in Wenjunlia vitaminophila.
